Organism: Macaca mulatta

Receptors in cell-cell communication lists:
ATP1A3: listed by ConnectomeDB2025; inferred from the human pair; PMID 16630822
DAG1: listed by ConnectomeDB2025; inferred from the human pair; PMID 28581497
ITGAV: listed by ConnectomeDB2025; inferred from the human pair; PMID 9367446
ITGB1: listed by ConnectomeDB2025; inferred from the human pair; PMID 9367446
LRP4: listed by ConnectomeDB2025; inferred from the human pair; PMID 18848351
MUSK: listed by ConnectomeDB2025; inferred from the human pair; PMID 8653787
NCAM1: listed by ConnectomeDB2025; inferred from the human pair; PMID 8807193
PTPRS: listed by ConnectomeDB2025; inferred from the human pair; PMID 11865065

Ligand: AGRN